Biotin Metabolism (SMP0378456)

Organism: Bacteroides stercoris ATCC 43183
Category: Metabolite Pathway / Metabolic
Propagated by homology from SMP0000785

Summary
Biotin (vitamin H or vitamin B7) is the essential cofactor of biotin-dependent carboxylases, such as pyruvate carboxylase and acetyl-CoA carboxylase. In E. coli and many organisms, pimelate thioester is derived from malonyl-ACP. The pathway starts with a malonyl-[acp] interacting with S-adenosylmethionine through a biotin synthesis protein BioC resulting in an S-adenosylhomocysteine and a malonyl-[acp] methyl ester. The latter compound is then involved in the synthesis of a 3-ketoglutaryl-[acp] methyl ester through a 3-oxoacyl-[acyl-carrier-protein] synthase. The compound 3-ketoglutaryl-[acp] methyl ester is reduced by a NADPH-mediated 3-oxoacyl-[acyl-carrier-protein] reductase resulting in a 3R-hydroxyglutaryl-[acp] methyl ester. It is then dehydrated through a (3R)-hydroxymyristoyl-[acp] dehydratase producing an enoylglutaryl-[acp] methyl ester. enoylglutaryl-[acp] methyl ester is then reduced through an NADPH mediated enoyl-acp-reductase [NADH] resulting in a glutaryl-[acp] methyl ester. Continuing, glutaryl-[acp] methyl ester interacts with a malonyl-[acp] through a 3-oxoacyl-[acp] synthase 2 resulting in a 3-ketopimeloyl [acp] methyl ester then is further reduced through an NADPH 3-oxoacyl [acp] reductase producing a 3-hydroxypimeloyl-[acp] methyl ester and then dehydrated by (3R)-hydroxymyristoyl-[acp] dehydratase to produce an enoylpimeloyl-[acp] methyl ester. The product is then reduced by an NADPH-dependent enoyl-[acp]reductase resulting in a pimeloyl-[acp] methyl ester. Reacting with water through a carboxylesterase, pimeloyl-[acp] methyl ester is converted into a pimeloyl-[acp] and a methanol. The pimeloyl-acp reacts with L-alanine through an 8-amino-7-oxononanoate synthase resulting in 8-amino-7-oxononanoate which in turn reacts with S-adenosylmethionine through a 7,8-diaminonanoate transaminase resulting in an S-adenosyl-4-methylthio-2-oxobutanoate and 7,8-diaminononanoate. The latter compound is then dephosphorylated through a dethiobiotin synthetase resulting in a dethiobiotin. This compound interacts with a sulfurated[sulfur carrier), a hydrogen ion, and an S-adenosylmethionine through a biotin synthase to produce biotin and releasing L-methionine and a 5-deoxyadenosine. Finally, biotin is then metabolized by a bifunctional protein resulting in pyrophosphate and biotinyl-5-AMP which in turn reacts with the same protein (bifunctional protein birA resulting in a biotin carboxyl carrying protein. This product then enters fatty acid biosynthesis.

Reactions among these elements
1. 3-Ketopimeloyl-[acp] methyl ester + NADPH + Hydrogen Ion => NADP + 3-Hydroxypimeloyl-[acp] methyl ester ; catalysed by 3-oxoacyl-[acyl-carrier-protein] reductase
2. 3-Ketoglutaryl-[acp] methyl ester  + NADPH + Hydrogen Ion => NADP + a 3R-hydroxyglutaryl-[acp] methyl ester; catalysed by 3-oxoacyl-[acyl-carrier-protein] reductase
3. a pimeloyl-[acp] + L-Alanine => Carbon dioxide + a holo-[acyl-carrier protein] + 8-amino-7-oxononanoic acid; catalysed by 8-amino-7-oxononanoate synthase

Proteins
Methyltransferase; 3-oxoacyl-[acyl-carrier-protein] synthase 2; 3-oxoacyl-[acyl-carrier-protein] reductase; Enoyl-[acyl-carrier-protein] reductase [NADH]; 8-amino-7-oxononanoate synthase; ATP-dependent dethiobiotin synthetase BioD

Genes in the diagram
BACSTE_03417, menG, fabF, fabG, fabZ, BACSTE_03275, lepA, BACSTE_01438, BACSTE_00378, bioD, bioA

Compounds and other labels in the diagram
3-Hydroxypimeloyl-[acp] methyl ester ; 3-Ketoglutaryl-[acp] methyl ester ; 3-Ketopimeloyl-[acp] methyl ester; 5'-Deoxyadenosine; 7,8-Diaminononanoate; 8-amino-7-oxononanoic acid; a 3R-hydroxyglutaryl-[acp] methyl ester; Adenosine diphosphate; Adenosine monophosphate; Adenosine triphosphate; a holo-[acyl-carrier protein]; a malonyl-[acp]; a malonyl-[acp] methyl ester; an enoylpimeloyl-[acp] methyl ester; a pimeloyl-[acp]; a pimeloyl-[acp] methyl ester; Apo-[carboxylase]; a sulfurated [sulfur carrier]; Biotin; Biotin-Carboxyl Carrying Protein; Biotinyl-5'-AMP; Carbon dioxide; Dethiobiotin; diphosphate; Elongation; Enoylglutaryl-[acp] methyl ester ; Fatty acid; Glutaryl-[acp] methyl ester ; Hydrogen Ion; L-Alanine; L-Methionine; Methanol; NADP; NADPH; Phosphate; Protein; S-Adenosyl-4-methylthio-2-oxobutanoate; S-Adenosylhomocysteine; S-Adenosylmethionine; Water